A KEGG organism pathway
Organism: Entamoeba dispar (Eukaryotes > Protists > Amoebozoa > Entamoeba)
Derived from the reference map by orthology, which does not show that the pathway is active here.

## Reactions
  Isopentenyl diphosphate <=> Dimethylallyl diphosphate (R01123, EC 5.3.3.2). Catalysed by isopentenyl-diphosphate Delta-isomerase: EDI_289600.
  trans,trans-Farnesyl diphosphate => S-Farnesyl protein. trans,trans-Farnesyl diphosphate + Protein-cysteine <=> S-Farnesyl protein + Diphosphate (R09844, EC 2.5.1.58). Catalysed by protein farnesyltransferase subunit beta: EDI_198980; protein farnesyltransferase/geranylgeranyltransferase type-1 subunit alpha: EDI_044760.
  S-Farnesyl protein => Protein C-terminal S-farnesyl-L-cysteine. S-Farnesyl protein + H2O <=> Protein C-terminal S-farnesyl-L-cysteine + Peptide (R09845, EC 3.4.24.84). Catalysed by STE24 endopeptidase: EDI_077050.
  Protein C-terminal S-farnesyl-L-cysteine => Protein C-terminal S-farnesyl-L-cysteine methyl ester. S-Adenosyl-L-methionine + Protein C-terminal S-farnesyl-L-cysteine <=> S-Adenosyl-L-homocysteine + Protein C-terminal S-farnesyl-L-cysteine methyl ester (R04496, EC 2.1.1.100). Catalysed by protein-S-isoprenylcysteine O-methyltransferase: EDI_198890, EDI_245230.

## Compounds on the reference map, across all species
Pyruvate; Acetyl-CoA; D-Glyceraldehyde 3-phosphate; Isopentenyl diphosphate; Dimethylallyl diphosphate; Acetoacetyl-CoA; Geranyl diphosphate; Geranylgeranyl diphosphate; (S)-3-Hydroxy-3-methylglutaryl-CoA; (R)-Mevalonate; trans,trans-Farnesyl diphosphate; (R)-5-Phosphomevalonate; (2E,6E)-Farnesol; (R)-5-Diphosphomevalonate; all-trans-Hexaprenyl diphosphate; cis-1,4-Polyisoprene; 2-trans,6-trans-Farnesal; all-trans-Nonaprenyl diphosphate; all-trans-Octaprenyl diphosphate; all-trans-Heptaprenyl diphosphate; all-trans-Pentaprenyl diphosphate; Protein C-terminal S-farnesyl-L-cysteine; di-trans,poly-cis-Undecaprenyl diphosphate; Protein C-terminal S-farnesyl-L-cysteine methyl ester; Phytyl diphosphate; ditrans,polycis-Polyprenyl diphosphate; Polyprenol; 2-C-Methyl-D-erythritol 4-phosphate; 4-(Cytidine 5'-diphospho)-2-C-methyl-D-erythritol; 2-Phospho-4-(cytidine 5'-diphospho)-2-C-methyl-D-erythritol; 1-Deoxy-D-xylulose 5-phosphate; 2-C-Methyl-D-erythritol 2,4-cyclodiphosphate; 1-Hydroxy-2-methyl-2-butenyl 4-diphosphate; Isoprene; 2-cis,6-trans-Farnesyl diphosphate; all-trans-Decaprenyl diphosphate; trans,octacis-Decaprenyl diphosphate; Farnesylcysteine; 2-cis,6-cis-Farnesyl diphosphate; tritrans,heptacis-Undecaprenyl diphosphate; trans,polycis-Polyprenyl diphosphate; S-Farnesyl protein; trans,trans-Farnesyl phosphate; Isopentenyl phosphate; (R)-Mevalonate 3-phosphate; (R)-Mevalonate 3,5-bisphosphate; trans-Anhydromevalonate 5-phosphate

This pathway is Terpenoid backbone biosynthesis - Entamoeba dispar.
KEGG pathway edi00900
Class: Metabolism > Metabolism of terpenoids and polyketides

Terpenoids, also known as isoprenoids, are a large class of natural products consisting of isoprene (C5) units. There are two biosynthetic pathways, the mevalonate pathway and the non-mevalonate pathway or the MEP/DOXP pathway, for the terpenoid building blocks: isopentenyl diphosphate (IPP) and dimethylallyl diphosphate (DMAPP). The action of prenyltransferases then generates higher-order building blocks: geranyl diphosphate (GPP), farsenyl diphosphate (FPP), and geranylgeranyl diphosphate (GGPP), which are the precursors of monoterpenoids (C10), sesquiterpenoids (C15), and diterpenoids (C20), respectively. Condensation of these building blocks gives rise to the precursors of sterols (C30) and carotenoids (C40). The MEP/DOXP pathway is absent in higher animals and fungi, but in green plants the MEP/DOXP and mevalonate pathways co-exist in separate cellular compartments. The MEP/DOXP pathway, operating in the plastids, is responsible for the formation of essential oil monoterpenes and linalyl acetate, some sesquiterpenes, diterpenes, and carotenoids and phytol. The mevalonate pathway, operating in the cytosol, gives rise to triterpenes, sterols, and most sesquiterpenes.

## Related pathways
  Glycolysis / Gluconeogenesis; Cysteine and methionine metabolism; N-Glycan biosynthesis
